Gluconeogenesis in Actinomyces ruminicola

Class: Carbohydrate biosynthesis. Proteins placed by automatic annotation (unreviewed entries).

Member: phosphoenolpyruvate carboxykinase (GTP) (EC 4.1.1.32). Genes: pckG (SAMN05216355_10721, A0A1H0CI93)
  oxaloacetate + GTP = phosphoenolpyruvate + GDP + CO2 [RHEA:10388]
Member: glucose-6-phosphate isomerase (EC 5.3.1.9). Genes: pgi (SAMN05216355_10827, A0A1H0CUP4)
  alpha-D-glucose 6-phosphate = beta-D-fructose 6-phosphate [RHEA:11816]
Member: triose-phosphate isomerase (EC 5.3.1.1). Genes: tpiA (SAMN05216355_10815, A0A1G9UHF9)
  D-glyceraldehyde 3-phosphate = dihydroxyacetone phosphate [RHEA:18585]
